Sterol biosynthesis in Rhamnella rubrinervis

Class: Steroid biosynthesis. Proteins placed by automatic annotation (unreviewed entries).

Member: 24-methylenesterol C-methyltransferase (EC 2.1.1.143). Genes: FNV43_RR21852 (A0A8K0DQF8), FNV43_RR12019 (A0A8K0MHV6)
  24-methylidenelophenol + S-adenosyl-L-methionine = (Z)-24-ethylidenelophenol + S-adenosyl-L-homocysteine + H(+) [RHEA:21044]
Other members. Genes: FNV43_RR20689 (A0A8K0DZ87)
